Transport, extracellular in Pseudomonas guangdongensis CCTCC 2012022
Subsystem of EMBL GEMs Pseudomonas guangdongensis CCTCC 2012022, a genome-scale metabolic model of Pseudomonas guangdongensis CCTCC 2012022. It holds 28 reactions and 21 genes.
The model file names no subsystems; reactions are grouped by the subsystem or pathway that their identifiers have in BiGG, VMH, KEGG or MetaCyc, so a group may be only a fragment of its pathway.

1. Acetaldehyde reversible transport (ACALDt)
   Acetaldehyde [extracellular space] <=> Acetaldehyde [cytosol]
   Genes: none (spontaneous)

2. L alanine reversible transport via proton symport (ALAt2r)
   L-Alanine [extracellular space] + H+ [extracellular space] <=> L-Alanine [cytosol] + H+ [cytosol]
   Genes: WP_090212593.1 or WP_090215238.1

3. Alanine-Sodium symporter (ALAt4)
   L-Alanine [extracellular space] + Sodium [extracellular space] => L-Alanine [cytosol] + Sodium [cytosol]
   Genes: WP_090215238.1

4. Benzoate transport (diffusion) (BZt)
   Benzoate [extracellular space] <=> Benzoate [cytosol]
   Genes: none (spontaneous)

5. Lysine/Cadaverine antiporter (CADVt)
   1,5-Diaminopentane [cytosol] + H+ [extracellular space] + L-Lysine [extracellular space] => H+ [cytosol] + L-Lysine [cytosol] + 1,5-Diaminopentane [extracellular space]

6. Choline transport via proton symport (CHLt2)
   Choline [extracellular space] + H+ [extracellular space] <=> Choline [cytosol] + H+ [cytosol]
   Genes: WP_090212848.1

7. CO2 transporter via diffusion (CO2t)
   CO2 [extracellular space] <=> CO2 [cytosol]
   Genes: none (spontaneous)

8. D lactate transport via proton symport (D_LACt2)
   H+ [extracellular space] + D-Lactate [extracellular space] <=> H+ [cytosol] + D-Lactate [cytosol]
   Genes: WP_090213211.1

9. Ethanolamine transport via diffusion  extracellular (ETHAt)
   Ethanolamine [extracellular space] <=> Ethanolamine [cytosol]

10. Glycine reversible transport via proton symport (GLYt2r)
   Glycine [extracellular space] + H+ [extracellular space] <=> Glycine [cytosol] + H+ [cytosol]
   Genes: WP_090215238.1

11. H2O transport via diffusion (H2Ot)
   H2O [extracellular space] <=> H2O [cytosol]
   Genes: none (spontaneous)

12. H2St
   Hydrogen sulfide [extracellular space] <=> Hydrogen sulfide [cytosol]
   Genes: none (spontaneous)

13. Hypoxanthine transport (HYXNt)
   Hypoxanthine [extracellular space] <=> Hypoxanthine [cytosol]

14. L-idonate transport via proton symport, reversible (IDONt2r), EC 3.6.3
   H+ [extracellular space] + L-Idonate [extracellular space] <=> H+ [cytosol] + L-Idonate [cytosol]

15. Potassium reversible transport  via proton symport (Kt2r)
   H+ [extracellular space] + Potassium [extracellular space] => H+ [cytosol] + Potassium [cytosol]
   Genes: WP_090211431.1 or WP_090212744.1 or WP_090213421.1 or WP_090213888.1

16. Sodium proton antiporter  HNA is 11 (NAt3_1)
   Sodium [cytosol] + H+ [extracellular space] => H+ [cytosol] + Sodium [extracellular space]
   Genes: WP_090213524.1 or WP_090214344.1 or WP_090214347.1 or WP_090214348.1 or WP_090214350.1 or WP_090214352.1

17. Sodium proton antiporter (H:NA is 1.5) (NAt3_15)
   2 Sodium [cytosol] + 3 H+ [extracellular space] => 3 H+ [cytosol] + 2 Sodium [extracellular space]
   Genes: WP_090214999.1

18. Ammonia reversible transport (NH4t)
   Ammonium [extracellular space] <=> Ammonium [cytosol]
   Genes: WP_090212854.1 (can also be spontaneous)

19. NO transport (diffusion) (NOt)
   Nitric oxide [extracellular space] <=> Nitric oxide [cytosol]

20. O2 transport  diffusion (O2t)
   O2 [extracellular space] <=> O2 [cytosol]
   Genes: none (spontaneous)

21. Phosphate reversible transport via symport (PIt2r)
   H+ [extracellular space] + Phosphate [extracellular space] <=> H+ [cytosol] + Phosphate [cytosol]
   Genes: WP_090211988.1

22. Na+/Proline-L symporter (PROt4)
   Sodium [extracellular space] + L-Proline [extracellular space] => Sodium [cytosol] + L-Proline [cytosol]
   Genes: WP_090214258.1

23. L-serine via sodium symport (SERt4)
   Sodium [extracellular space] + L-Serine [extracellular space] => Sodium [cytosol] + L-Serine [cytosol]
   Genes: WP_090214290.1

24. SO4t4 2 (SO4t4_2)
   2 Sodium [extracellular space] + Sulfate [extracellular space] => 2 Sodium [cytosol] + Sulfate [cytosol]
   Genes: WP_090211738.1

25. Spermidine transport out via proton antiport (SPMDt3)
   Spermidine [cytosol] + H+ [extracellular space] => H+ [cytosol] + Spermidine [extracellular space]
   Genes: WP_090213066.1

26. L-threonine  via sodium symport (THRt4)
   Sodium [extracellular space] + L-Threonine [extracellular space] => Sodium [cytosol] + L-Threonine [cytosol]
   Genes: WP_090214290.1

27. Urea transport via facilitate diffusion (UREAt)
   Urea [extracellular space] <=> Urea [cytosol]

28. Xanthosine transport in via proton symport (XTSNt2)
   H+ [extracellular space] + Xanthosine [extracellular space] <=> H+ [cytosol] + Xanthosine [cytosol]